Organism: Rattus norvegicus (translated from human by orthology)
Evidence: text mining, prediction, high-throughput screens or automatic expansion of pathway diagrams; not curated as such by hand

Text-mined or predicted regulation:
[this gene product] induces transcription of [this gene product] [ExTRI; PMID 11682631, 11944935, 16507635, 23259454, 9528987]
Gata6 (Transcription factor GATA-6) induces transcription of [this gene product] [GEREDB; PMID 11733512, 9915795]
A6HQV2 induces transcription of [this gene product] [GEREDB; PMID 9584120]
Bmal1 represses transcription of [this gene product] [GEREDB; PMID 12122016]
Clock represses transcription of [this gene product] [GEREDB; PMID 12122016]
Hoxb3 induces transcription of [this gene product] [GEREDB, RegNetwork, TRED, DoRothEA confidence D; PMID 7913891]
Pax6 (Paired box protein Pax-6) induces transcription of [this gene product] [GEREDB; PMID 11050125]
Pax8 (Paired box protein Pax-8) represses transcription of [this gene product] [GEREDB, RegNetwork, TRED, DoRothEA confidence D; PMID 16613988]
Tp53 (Cellular tumor antigen p53) induces transcription of [this gene product] [ExTRI; PMID 23995788]
Ttf1 induces transcription of [this gene product] [ExTRI; PMID 9588495]
Transcription factors without a cited paper, each regulates transcription of [this gene product]: A0A0G2JSI8, A0A8I6A7Z0, A6KCU0, Pou2f1, Rara [RegNetwork, TRED, DoRothEA confidence D]; A0A8I5ZMQ8 [ENCODE-proximal, PAZAR, DoRothEA confidence D]; Egr1 [JASPAR, PAZAR, DoRothEA confidence C]; Suz12, Tcf12 [ENCODE-proximal]

Target: A6HBN7
Identifier: A6HBN7